Transport, Inner Membrane in Yaniella halotolerans DSM 15476
Subsystem of EMBL GEMs Yaniella halotolerans DSM 15476, a genome-scale metabolic model of Yaniella halotolerans DSM 15476. It holds 114 reactions and 43 genes.
The model file names no subsystems; reactions are grouped by the subsystem or pathway that their identifiers have in BiGG, VMH, KEGG or MetaCyc, so a group may be only a fragment of its pathway.

1. 1,2 diacylglycerol transport via flipping (periplasm to cytoplasm, n-C14:0) (12DGR140tipp)
   1,2-Diacyl-sn-glycerol (ditetradecanoyl, n-C14:0) [periplasm] -> 1,2-Diacyl-sn-glycerol (ditetradecanoyl, n-C14:0) [cytosol]

2. 2-Acyl-sn-glycero-3-phosphatidate (n-C12:0) transporter via facilitated diffusion (periplasm) (2AGPA120tipp)
   2-dodecanoyl-sn-glycerol 3-phosphate [periplasm] -> 2-dodecanoyl-sn-glycerol 3-phosphate [cytosol]

3. 2-Acyl-sn-glycero-3-phosphatidate (n-C14:0) transporter via facilitated diffusion (periplasm) (2AGPA140tipp)
   2-tetradecanoyl-sn-glycerol 3-phosphate [periplasm] -> 2-tetradecanoyl-sn-glycerol 3-phosphate [cytosol]

4. 2-Acyl-sn-glycero-3-phosphatidate (n-C14:1) transporter via facilitated diffusion (periplasm) (2AGPA141tipp)
   2-tetradec-7-enoyl-sn-glycerol 3-phosphate [periplasm] -> 2-tetradec-7-enoyl-sn-glycerol 3-phosphate [cytosol]

5. 2-Acyl-sn-glycero-3-phosphatidate (n-C16:0) transporter via facilitated diffusion (periplasm) (2AGPA160tipp)
   2-hexadecanoyl-sn-glycerol 3-phosphate [periplasm] -> 2-hexadecanoyl-sn-glycerol 3-phosphate [cytosol]

6. 2-Acyl-sn-glycero-3-phosphatidate (n-C16:1) transporter via facilitated diffusion (periplasm) (2AGPA161tipp)
   2-hexadec-9-enoyl-sn-glycerol 3-phosphate [periplasm] -> 2-hexadec-9-enoyl-sn-glycerol 3-phosphate [cytosol]

7. 2-Acyl-sn-glycero-3-phosphatidate (n-C18:0) transporter via facilitated diffusion (periplasm) (2AGPA180tipp)
   2-octadecanoyl-sn-glycerol 3-phosphate [periplasm] -> 2-octadecanoyl-sn-glycerol 3-phosphate [cytosol]

8. 2-Acyl-sn-glycero-3-phosphatidate (n-C18:1) transporter via facilitated diffusion (periplasm) (2AGPA181tipp)
   2-octadec-11-enoyl-sn-glycerol 3-phosphate [periplasm] -> 2-octadec-11-enoyl-sn-glycerol 3-phosphate [cytosol]

9. 2-Acyl-sn-glycero-3-phosphoethanolamine (n-C12:0) transporter via facilitated diffusion (periplasm) (2AGPE120tipp)
   2-Acyl-sn-glycero-3-phosphoethanolamine (n-C12:0) [periplasm] -> 2-Acyl-sn-glycero-3-phosphoethanolamine (n-C12:0) [cytosol]

10. 2-Acyl-sn-glycero-3-phosphoethanolamine (n-C14:0) transporter via facilitated diffusion (periplasm) (2AGPE140tipp)
   2-Acyl-sn-glycero-3-phosphoethanolamine (n-C14:0) [periplasm] -> 2-Acyl-sn-glycero-3-phosphoethanolamine (n-C14:0) [cytosol]

11. 2-Acyl-sn-glycero-3-phosphoethanolamine (n-C14:1) transporter via facilitated diffusion (periplasm) (2AGPE141tipp)
   2-Acyl-sn-glycero-3-phosphoethanolamine (n-C14:1) [periplasm] -> 2-Acyl-sn-glycero-3-phosphoethanolamine (n-C14:1) [cytosol]

12. 2-Acyl-sn-glycero-3-phosphoethanolamine (n-C16:0) transporter via facilitated diffusion (periplasm) (2AGPE160tipp)
   2-Acyl-sn-glycero-3-phosphoethanolamine (n-C16:0) [periplasm] -> 2-Acyl-sn-glycero-3-phosphoethanolamine (n-C16:0) [cytosol]

13. 2-Acyl-sn-glycero-3-phosphoethanolamine (n-C16:1) transporter via facilitated diffusion (periplasm) (2AGPE161tipp)
   2-Acyl-sn-glycero-3-phosphoethanolamine (n-C16:1) [periplasm] -> 2-Acyl-sn-glycero-3-phosphoethanolamine (n-C16:1) [cytosol]

14. 2-Acyl-sn-glycero-3-phosphoethanolamine (n-C18:0) transporter via facilitated diffusion (periplasm) (2AGPE180tipp)
   2-Acyl-sn-glycero-3-phosphoethanolamine (n-C18:0) [periplasm] -> 2-Acyl-sn-glycero-3-phosphoethanolamine (n-C18:0) [cytosol]

15. 2-Acyl-sn-glycero-3-phosphoethanolamine (n-C18:1) transporter via facilitated diffusion (periplasm) (2AGPE181tipp)
   2-Acyl-sn-glycero-3-phosphoethanolamine (n-C18:1) [periplasm] -> 2-Acyl-sn-glycero-3-phosphoethanolamine (n-C18:1) [cytosol]

16. 2-Acyl-sn-glycero-3-phosphoglycerol (n-C14:0) transporter via facilitated diffusion (periplasm) (2AGPG140tipp)
   2-Acyl-sn-glycero-3-phosphoglycerol (n-C14:0) [periplasm] -> 2-Acyl-sn-glycero-3-phosphoglycerol (n-C14:0) [cytosol]

17. H+/Isovalerate symport (periplasm) (3MBt2pp)
   H+ [periplasm] + 3-Methylbutanoic acid [periplasm] -> H+ [cytosol] + 3-Methylbutanoic acid [cytosol]
   Genes: WP_022869945.1

18. Na+/Isovalerate symport (periplasm) (3MBt4pp)
   Sodium [periplasm] + 3-Methylbutanoic acid [periplasm] -> Sodium [cytosol] + 3-Methylbutanoic acid [cytosol]
   Genes: WP_022869945.1

19. Acetate reversible transport via proton symport (periplasm) (ACt2rpp)
   Acetate [periplasm] + H+ [periplasm] <-> Acetate [cytosol] + H+ [cytosol]
   Genes: WP_022869945.1

20. Na+/Acetate symport (periplasm) (ACt4pp)
   Acetate [periplasm] + Sodium [periplasm] <-> Acetate [cytosol] + Sodium [cytosol]
   Genes: WP_022869945.1

21. Adenine transport via proton symport (reversible) (periplasm) (ADEt2rpp)
   Adenine [periplasm] + H+ [periplasm] <-> Adenine [cytosol] + H+ [cytosol]
   Genes: WP_022871498.1

22. L-arabinose transport via proton antiport (periplasm) (ARBt3ipp)
   L-Arabinose [cytosol] + H+ [periplasm] -> H+ [cytosol] + L-Arabinose [periplasm]
   Genes: WP_022869942.1

23. Arsenite transporter via sodium antiport (periplasm) (ASO3t4pp)
   Arsenite [cytosol] + Sodium [periplasm] -> Sodium [cytosol] + Arsenite [periplasm]
   Genes: WP_022869658.1

24. Arsenite efflux via ATP hydrolysis (periplasm) (ASO3t8pp), EC 3.6.3.16
   Arsenite [cytosol] + ATP [cytosol] + H2O [cytosol] -> ADP [cytosol] + H+ [cytosol] + Phosphate [cytosol] + Arsenite [periplasm]
   Genes: WP_022871353.1

25. Butanesulfonate transport via ABC system (periplasm) (BUTSO3abcpp)
   ATP [cytosol] + H2O [cytosol] + Butanesulfonate [periplasm] -> ADP [cytosol] + Butanesulfonate [cytosol] + H+ [cytosol] + Phosphate [cytosol]

26. Butyrate transport via proton symport, reversible (periplasm) (BUTt2rpp)
   Butyrate (n-C4:0) [periplasm] + H+ [periplasm] <-> Butyrate (n-C4:0) [cytosol] + H+ [cytosol]
   Genes: WP_022869945.1

27. Butyrate transport via sodium symport (periplasm) (BUTt4pp)
   Butyrate (n-C4:0) [periplasm] + Sodium [periplasm] -> Butyrate (n-C4:0) [cytosol] + Sodium [cytosol]
   Genes: WP_022869945.1

28. Benzyl alcohol transport in via proton symport (periplasm) (BZALCt2pp)
   H+ [periplasm] + Benzyl alcohol [periplasm] -> H+ [cytosol] + Benzyl alcohol [cytosol]

29. Benzoate transport in via proton symport (periplasm) (BZt1pp)
   H+ [periplasm] + Benzoate [periplasm] -> H+ [cytosol] + Benzoate [cytosol]
   Genes: WP_022870162.1

30. Calcium transport via ABC system (periplasm) (CA2abcpp), EC 3.6.3.8
   ATP [cytosol] + H2O [cytosol] + Calcium [periplasm] -> ADP [cytosol] + Calcium [cytosol] + H+ [cytosol] + Phosphate [cytosol]
   Genes: WP_022870483.1

31. Choline transport via proton symport (periplasm) (CHLt2pp)
   Choline [periplasm] + H+ [periplasm] -> Choline [cytosol] + H+ [cytosol]
   Genes: WP_022869975.1 or WP_022871127.1

32. CO2 transporter via diffusion (periplasm) (CO2tpp)
   CO2 [periplasm] <-> CO2 [cytosol]
   Genes: none (spontaneous)

33. D-carnitine outward transport (H+ antiport) (CRNDt2rpp)
   D-Carnitine [periplasm] + H+ [periplasm] <-> D-Carnitine [cytosol] + H+ [cytosol]
   Genes: WP_022870546.1 or WP_022871458.1

34. L-carnitine outward transport (H+ antiport) (CRNt2rpp)
   L-Carnitine [periplasm] + H+ [periplasm] <-> L-Carnitine [cytosol] + H+ [cytosol]
   Genes: WP_022870546.1 or WP_022871458.1

35. Crotonobetaine transport via ABC system (periplasm) (CTBTabcpp)
   ATP [cytosol] + H2O [cytosol] + Crotonobetaine [periplasm] -> ADP [cytosol] + Crotonobetaine [cytosol] + H+ [cytosol] + Phosphate [cytosol]

36. Cronobetaine outward transport (H+ antiport) (CTBTt2rpp)
   Crotonobetaine [periplasm] + H+ [periplasm] <-> Crotonobetaine [cytosol] + H+ [cytosol]
   Genes: WP_022870546.1 or WP_022871458.1

37. Ethanesulfonate transport via ABC system (periplasm) (ETHSO3abcpp)
   ATP [cytosol] + H2O [cytosol] + Ethanesulfonate [periplasm] -> ADP [cytosol] + Ethanesulfonate [cytosol] + H+ [cytosol] + Phosphate [cytosol]
   Genes: WP_022869881.1 and WP_022870455.1 and WP_022870812.1

38. Ethanol reversible transport via diffusion (periplasm) (ETOHtrpp)
   Ethanol [periplasm] <-> Ethanol [cytosol]
   Genes: none (spontaneous)

39. Iron (II) transport via ABC system (GTP) (periplasm) (FE2Gabcpp)
   GTP [cytosol] + H2O [cytosol] + Fe2+ [periplasm] -> Fe2+ [cytosol] + GDP [cytosol] + H+ [cytosol] + Phosphate [cytosol]
   Genes: WP_022870748.1

40. Iron (III) transport via ABC system (GTP) (periplasm) (FE3Gabcpp)
   GTP [cytosol] + H2O [cytosol] + Fe3+ [periplasm] -> Fe3+ [cytosol] + GDP [cytosol] + H+ [cytosol] + Phosphate [cytosol]
   Genes: WP_022870748.1

41. D-galactose transport in via proton symport (periplasm) (GALt2pp)
   D-Galactose [periplasm] + H+ [periplasm] -> D-Galactose [cytosol] + H+ [cytosol]
   Genes: WP_022870429.1

42. D-galacturonate transport via proton symport, reversible (periplasm) (GALURt2rpp)
   D-Galacturonate [periplasm] + H+ [periplasm] <-> D-Galacturonate [cytosol] + H+ [cytosol]
   Genes: WP_040894606.1

43. D-gluconate transport via proton symport, reversible (periplasm) (GLCNt2rpp)
   D-Gluconate [periplasm] + H+ [periplasm] <-> D-Gluconate [cytosol] + H+ [cytosol]
   Genes: WP_022869456.1

44. D-glucose transport in via proton symport (periplasm) (GLCt2pp)
   D-Glucose [periplasm] + H+ [periplasm] -> D-Glucose [cytosol] + H+ [cytosol]
   Genes: WP_022870429.1

45. D-glucuronate transport via proton symport, reversible (periplasm) (GLCURt2rpp)
   D-Glucuronate [periplasm] + H+ [periplasm] <-> D-Glucuronate [cytosol] + H+ [cytosol]
   Genes: WP_040894606.1

46. Na+/glutamate symport (periplasm) (GLUt4pp)
   L-Glutamate [periplasm] + Sodium [periplasm] -> L-Glutamate [cytosol] + Sodium [cytosol]
   Genes: WP_022871015.1

47. Glycine betaine transport via proton symport (periplasm) (GLYBt2pp)
   Glycine betaine [periplasm] + H+ [periplasm] -> Glycine betaine [cytosol] + H+ [cytosol]
   Genes: WP_022871458.1

48. Glycolate transport via proton symport, reversible (periplasm) (GLYCLTt2rpp)
   Glycolate [periplasm] + H+ [periplasm] <-> Glycolate [cytosol] + H+ [cytosol]
   Genes: WP_022869924.1

49. Glycerol transport via channel (periplasm) (GLYCtpp)
   Glycerol [cytosol] <-> Glycerol [periplasm]
   Genes: none (spontaneous)

50. Reduced glutathione via ABC system (periplasm) (GTHRDabcpp)
   ATP [cytosol] + H2O [cytosol] + Reduced glutathione [periplasm] -> ADP [cytosol] + Reduced glutathione [cytosol] + H+ [cytosol] + Phosphate [cytosol]
   Genes: WP_022871178.1 and WP_022871469.1 and WP_022871470.1 and WP_029629495.1

51. Guanine transport in via proton symport (periplasm) (GUAt2pp)
   Guanine [periplasm] + H+ [periplasm] -> Guanine [cytosol] + H+ [cytosol]
   Genes: WP_022871498.1

52. H2O transport via diffusion (periplasm) (H2Otpp)
   H2O [periplasm] <-> H2O [cytosol]
   Genes: none (spontaneous)

53. Hexanoate transport via proton symport, reversible (periplasm) (HEXt2rpp)
   H+ [periplasm] + Hexanoate (n-C6:0) [periplasm] <-> H+ [cytosol] + Hexanoate (n-C6:0) [cytosol]

54. Hypoxanthine transport in via proton symport (periplasm) (HXANt2pp)
   H+ [periplasm] + Hypoxanthine [periplasm] -> H+ [cytosol] + Hypoxanthine [cytosol]
   Genes: WP_022871498.1

55. Isethionate transport via ABC system (periplasm) (ISETACabcpp)
   ATP [cytosol] + H2O [cytosol] + Isethionic acid [periplasm] -> ADP [cytosol] + H+ [cytosol] + Isethionic acid [cytosol] + Phosphate [cytosol]
   Genes: WP_022869881.1 and WP_022870455.1 and WP_022870812.1

56. Lactose transport via proton aniport (periplasm) (LCTSt3ipp)
   Lactose [cytosol] + H+ [periplasm] -> H+ [cytosol] + Lactose [periplasm]
   Genes: WP_022869942.1

57. Methanol reversible transport via diffusion (periplasm) (MEOHtrpp)
   Methanol [periplasm] <-> Methanol [cytosol]
   Genes: none (spontaneous)

58. L-methionine transport via ABC system (periplasm) (METabcpp)
   ATP [cytosol] + H2O [cytosol] + L-Methionine [periplasm] -> ADP [cytosol] + H+ [cytosol] + L-Methionine [cytosol] + Phosphate [cytosol]
   Genes: WP_022870404.1 and WP_022870405.1

59. Methanesulfonate transport via ABC system (periplasm) (MSO3abcpp)
   ATP [cytosol] + H2O [cytosol] + Methanesulfonate [periplasm] -> ADP [cytosol] + H+ [cytosol] + Methanesulfonate [cytosol] + Phosphate [cytosol]
   Genes: WP_022869881.1 and WP_022870455.1 and WP_022870812.1

60. Phosphatidate transport via ABC system (n-C12:0, periplasm) (PA120abcpp)
   ATP [cytosol] + H2O [cytosol] + 1,2-didodecanoyl-sn-glycerol 3-phosphate [cytosol] -> ADP [cytosol] + H+ [cytosol] + Phosphate [cytosol] + 1,2-didodecanoyl-sn-glycerol 3-phosphate [periplasm]
   Genes: WP_022870327.1 or WP_029629575.1

61. Phosphatidate transport via ABC system (n-C14:0, periplasm) (PA140abcpp)
   ATP [cytosol] + H2O [cytosol] + 1,2-ditetradecanoyl-sn-glycerol 3-phosphate [cytosol] -> ADP [cytosol] + H+ [cytosol] + Phosphate [cytosol] + 1,2-ditetradecanoyl-sn-glycerol 3-phosphate [periplasm]
   Genes: WP_022870327.1 or WP_029629575.1

62. Phosphatidate transport via ABC system (n-C14:1, periplasm) (PA141abcpp)
   ATP [cytosol] + H2O [cytosol] + 1,2-ditetradec-7-enoyl-sn-glycerol 3-phosphate [cytosol] -> ADP [cytosol] + H+ [cytosol] + Phosphate [cytosol] + 1,2-ditetradec-7-enoyl-sn-glycerol 3-phosphate [periplasm]
   Genes: WP_022870327.1 or WP_029629575.1

63. Phosphatidate transport via ABC system (n-C16:0, periplasm) (PA160abcpp)
   ATP [cytosol] + H2O [cytosol] + 1,2-dihexadecanoyl-sn-glycerol 3-phosphate [cytosol] -> ADP [cytosol] + H+ [cytosol] + Phosphate [cytosol] + 1,2-dihexadecanoyl-sn-glycerol 3-phosphate [periplasm]
   Genes: WP_022870327.1 or WP_029629575.1

64. Phosphatidate transport via ABC system (n-C16:1, periplasm) (PA161abcpp)
   ATP [cytosol] + H2O [cytosol] + 1,2-dihexadec-9-enoyl-sn-glycerol 3-phosphate [cytosol] -> ADP [cytosol] + H+ [cytosol] + Phosphate [cytosol] + 1,2-dihexadec-9-enoyl-sn-glycerol 3-phosphate [periplasm]
   Genes: WP_022870327.1 or WP_029629575.1

65. Phosphatidate transport via ABC system (n-C18:0, periplasm) (PA180abcpp)
   ATP [cytosol] + H2O [cytosol] + 1,2-dioctadecanoyl-sn-glycerol 3-phosphate [cytosol] -> ADP [cytosol] + H+ [cytosol] + Phosphate [cytosol] + 1,2-dioctadecanoyl-sn-glycerol 3-phosphate [periplasm]
   Genes: WP_022870327.1 or WP_029629575.1

66. Phosphatidate transport via ABC system (n-C18:1, periplasm) (PA181abcpp)
   ATP [cytosol] + H2O [cytosol] + 1,2-dioctadec-11-enoyl-sn-glycerol 3-phosphate [cytosol] -> ADP [cytosol] + H+ [cytosol] + Phosphate [cytosol] + 1,2-dioctadec-11-enoyl-sn-glycerol 3-phosphate [periplasm]
   Genes: WP_022870327.1 or WP_029629575.1

67. Phosphatidylethanolamine transport via ABC system (n-C12:0, periplasm) (PE120abcpp)
   ATP [cytosol] + H2O [cytosol] + Phosphatidylethanolamine (didodecanoyl, n-C12:0) [cytosol] -> ADP [cytosol] + H+ [cytosol] + Phosphate [cytosol] + Phosphatidylethanolamine (didodecanoyl, n-C12:0) [periplasm]
   Genes: WP_022870326.1 or WP_022870327.1 or WP_029629575.1

68. Phosphatidylethanolamine transport via ABC system (n-C14:0, periplasm) (PE140abcpp)
   ATP [cytosol] + H2O [cytosol] + Phosphatidylethanolamine (ditetradecanoyl, n-C14:0) [cytosol] -> ADP [cytosol] + H+ [cytosol] + Phosphate [cytosol] + Phosphatidylethanolamine (ditetradecanoyl, n-C14:0) [periplasm]
   Genes: WP_022870327.1 or WP_029629575.1

69. Phosphatidylethanolamine transport via ABC system (n-C14:1, periplasm) (PE141abcpp)
   ATP [cytosol] + H2O [cytosol] + Phosphatidylethanolamine (ditetradec-7-enoyl, n-C14:1) [cytosol] -> ADP [cytosol] + H+ [cytosol] + Phosphate [cytosol] + Phosphatidylethanolamine (ditetradec-7-enoyl, n-C14:1) [periplasm]
   Genes: WP_022870327.1 or WP_029629575.1

70. Phosphatidylethanolamine transport via ABC system (n-C16:0, periplasm) (PE160abcpp)
   ATP [cytosol] + H2O [cytosol] + Phosphatidylethanolamine (dihexadecanoyl, n-C16:0) [cytosol] -> ADP [cytosol] + H+ [cytosol] + Phosphate [cytosol] + Phosphatidylethanolamine (dihexadecanoyl, n-C16:0) [periplasm]
   Genes: WP_022870326.1 or WP_022870327.1 or WP_029629575.1

71. Phosphatidylethanolamine transport via ABC system (n-C16:1, periplasm) (PE161abcpp)
   ATP [cytosol] + H2O [cytosol] + Phosphatidylethanolamine (dihexadec-9enoyl, n-C16:1) [cytosol] -> ADP [cytosol] + H+ [cytosol] + Phosphate [cytosol] + Phosphatidylethanolamine (dihexadec-9enoyl, n-C16:1) [periplasm]
   Genes: WP_022870326.1 or WP_022870327.1 or WP_029629575.1

72. Phosphatidylethanolamine transport via ABC system (n-C18:0, periplasm) (PE180abcpp)
   ATP [cytosol] + H2O [cytosol] + Phosphatidylethanolamine (dioctadecanoyl, n-C18:0) [cytosol] -> ADP [cytosol] + H+ [cytosol] + Phosphate [cytosol] + Phosphatidylethanolamine (dioctadecanoyl, n-C18:0) [periplasm]
   Genes: WP_022870326.1 or WP_022870327.1 or WP_029629575.1

73. Phosphatidylethanolamine transport via ABC system (n-C18:1, periplasm) (PE181abcpp)
   ATP [cytosol] + H2O [cytosol] + Phosphatidylethanolamine (dioctadec-11-enoyl, n-C18:1) [cytosol] -> ADP [cytosol] + H+ [cytosol] + Phosphate [cytosol] + Phosphatidylethanolamine (dioctadec-11-enoyl, n-C18:1) [periplasm]
   Genes: WP_022870326.1 or WP_022870327.1 or WP_029629575.1

74. Phosphatidylglycerol transport via ABC system (n-C12:0, periplasm) (PG120abcpp)
   ATP [cytosol] + H2O [cytosol] + Phosphatidylglycerol (didodecanoyl, n-C12:0) [cytosol] -> ADP [cytosol] + H+ [cytosol] + Phosphate [cytosol] + Phosphatidylglycerol (didodecanoyl, n-C12:0) [periplasm]
   Genes: WP_022870327.1 or WP_029629575.1

75. Phosphatidylglycerol transport via ABC system (n-C14:0, periplasm) (PG140abcpp)
   ATP [cytosol] + H2O [cytosol] + Phosphatidylglycerol (ditetradecanoyl, n-C14:0) [cytosol] -> ADP [cytosol] + H+ [cytosol] + Phosphate [cytosol] + Phosphatidylglycerol (ditetradecanoyl, n-C14:0) [periplasm]
   Genes: WP_022870327.1 or WP_029629575.1

76. Phosphatidylglycerol transport via ABC system (n-C14:1, periplasm) (PG141abcpp)
   ATP [cytosol] + H2O [cytosol] + Phosphatidylglycerol (ditetradec-7-enoyl, n-C14:1) [cytosol] -> ADP [cytosol] + H+ [cytosol] + Phosphate [cytosol] + Phosphatidylglycerol (ditetradec-7-enoyl, n-C14:1) [periplasm]
   Genes: WP_022870327.1 or WP_029629575.1

77. Phosphatidylglycerol transport via ABC system (n-C16:0, periplasm) (PG160abcpp)
   ATP [cytosol] + H2O [cytosol] + Phosphatidylglycerol (dihexadecanoyl, n-C16:0) [cytosol] -> ADP [cytosol] + H+ [cytosol] + Phosphate [cytosol] + Phosphatidylglycerol (dihexadecanoyl, n-C16:0) [periplasm]
   Genes: WP_022870327.1 or WP_029629575.1

78. Phosphatidylglycerol transport via ABC system (n-C16:1, periplasm) (PG161abcpp)
   ATP [cytosol] + H2O [cytosol] + Phosphatidylglycerol (dihexadec-9-enoyl, n-C16:1) [cytosol] -> ADP [cytosol] + H+ [cytosol] + Phosphate [cytosol] + Phosphatidylglycerol (dihexadec-9-enoyl, n-C16:1) [periplasm]
   Genes: WP_022870327.1 or WP_029629575.1

79. Phosphatidylglycerol transport via ABC system (n-C18:0, periplasm) (PG180abcpp)
   ATP [cytosol] + H2O [cytosol] + Phosphatidylglycerol (dioctadecanoyl, n-C18:0) [cytosol] -> ADP [cytosol] + H+ [cytosol] + Phosphate [cytosol] + Phosphatidylglycerol (dioctadecanoyl, n-C18:0) [periplasm]
   Genes: WP_022870327.1 or WP_029629575.1

80. Phosphatidylglycerol transport via ABC system (n-C18:1, periplasm) (PG181abcpp)
   ATP [cytosol] + H2O [cytosol] + Phosphatidylglycerol (dioctadec-11-enoyl, n-C18:1) [cytosol] -> ADP [cytosol] + H+ [cytosol] + Phosphate [cytosol] + Phosphatidylglycerol (dioctadec-11-enoyl, n-C18:1) [periplasm]
   Genes: WP_022870327.1 or WP_029629575.1

81. Phosphatidylglycerophosphate transport via ABC system (n-C12:0, periplasm) (PGP120abcpp)
   ATP [cytosol] + H2O [cytosol] + Phosphatidylglycerophosphate (didodecanoyl, n-C12:0) [cytosol] -> ADP [cytosol] + H+ [cytosol] + Phosphate [cytosol] + Phosphatidylglycerophosphate (didodecanoyl, n-C12:0) [periplasm]
   Genes: WP_022870326.1 or WP_022870327.1 or WP_029629575.1

82. Phosphatidylglycerophosphate transport via ABC system (n-C14:0, periplasm) (PGP140abcpp)
   ATP [cytosol] + H2O [cytosol] + Phosphatidylglycerophosphate (ditetradecanoyl, n-C14:0) [cytosol] -> ADP [cytosol] + H+ [cytosol] + Phosphate [cytosol] + Phosphatidylglycerophosphate (ditetradecanoyl, n-C14:0) [periplasm]
   Genes: WP_022870327.1 or WP_029629575.1

83. Phosphatidylglycerophosphate transport via ABC system (n-C14:1, periplasm) (PGP141abcpp)
   ATP [cytosol] + H2O [cytosol] + Phosphatidylglycerophosphate (ditetradec-7-enoyl, n-C14:1) [cytosol] -> ADP [cytosol] + H+ [cytosol] + Phosphate [cytosol] + Phosphatidylglycerophosphate (ditetradec-7-enoyl, n-C14:1) [periplasm]
   Genes: WP_022870327.1 or WP_029629575.1

84. Phosphatidylglycerophosphate transport via ABC system (n-C16:0, periplasm) (PGP160abcpp)
   ATP [cytosol] + H2O [cytosol] + Phosphatidylglycerophosphate (dihexadecanoyl, n-C16:0) [cytosol] -> ADP [cytosol] + H+ [cytosol] + Phosphate [cytosol] + Phosphatidylglycerophosphate (dihexadecanoyl, n-C16:0) [periplasm]
   Genes: WP_022870326.1 or WP_022870327.1 or WP_029629575.1

85. Phosphatidylglycerophosphate transport via ABC system (n-C16:1, periplasm) (PGP161abcpp)
   ATP [cytosol] + H2O [cytosol] + Phosphatidylglycerophosphate (dihexadec-9-enoyl, n-C16:1) [cytosol] -> ADP [cytosol] + H+ [cytosol] + Phosphate [cytosol] + Phosphatidylglycerophosphate (dihexadec-9-enoyl, n-C16:1) [periplasm]
   Genes: WP_022870326.1 or WP_022870327.1 or WP_029629575.1

86. Phosphatidylglycerophosphate transport via ABC system (n-C18:0, periplasm) (PGP180abcpp)
   ATP [cytosol] + H2O [cytosol] + Phosphatidylglycerophosphate (dioctadecanoyl, n-C18:0) [cytosol] -> ADP [cytosol] + H+ [cytosol] + Phosphate [cytosol] + Phosphatidylglycerophosphate (dioctadecanoyl, n-C18:0) [periplasm]
   Genes: WP_022870326.1 or WP_022870327.1 or WP_029629575.1

87. Phosphatidylglycerophosphate transport via ABC system (n-C18:1, periplasm) (PGP181abcpp)
   ATP [cytosol] + H2O [cytosol] + Phosphatidylglycerophosphate (dioctadec-11-enoyl, n-C18:1) [cytosol] -> ADP [cytosol] + H+ [cytosol] + Phosphate [cytosol] + Phosphatidylglycerophosphate (dioctadec-11-enoyl, n-C18:1) [periplasm]
   Genes: WP_022870326.1 or WP_022870327.1 or WP_029629575.1

88. Protoheme transport via ABC system (periplasm) (PHEMEabcpp), EC 3.6.3.41
   ATP [cytosol] + H2O [cytosol] + Protoheme [cytosol] -> ADP [cytosol] + H+ [cytosol] + Phosphate [cytosol] + Protoheme [periplasm]

89. H+/Propionate symporter (periplasm) (PPAt2pp)
   H+ [periplasm] + Propionate (n-C3:0) [periplasm] -> H+ [cytosol] + Propionate (n-C3:0) [cytosol]
   Genes: WP_022869945.1

90. Na+/Propionate symporter (periplasm) (PPAt4pp)
   Sodium [periplasm] + Propionate (n-C3:0) [periplasm] -> Sodium [cytosol] + Propionate (n-C3:0) [cytosol]
   Genes: WP_022869945.1

91. L-proline reversible transport via proton symport (periplasm) (PROt2rpp)
   H+ [periplasm] + L-Proline [periplasm] <-> H+ [cytosol] + L-Proline [cytosol]
   Genes: WP_022870546.1 or WP_022871458.1

92. Putrescine transport via ABC system (periplasm) (PTRCabcpp), EC 3.6.3.31
   ATP [cytosol] + H2O [cytosol] + Putrescine [periplasm] -> ADP [cytosol] + H+ [cytosol] + Phosphate [cytosol] + Putrescine [cytosol]
   Genes: WP_022871401.1

93. Putrescine transport in via proton symport (PTRCt2pp)
   H+ [periplasm] + Putrescine [periplasm] -> H+ [cytosol] + Putrescine [cytosol]
   Genes: WP_022870323.1

94. Pyruvate reversible transport via proton symport (periplasm) (PYRt2rpp)
   H+ [periplasm] + Pyruvate [periplasm] <-> H+ [cytosol] + Pyruvate [cytosol]
   Genes: WP_022869945.1

95. Pyruvate transport via sodium symport (PYRt4pp)
   Sodium [periplasm] + Pyruvate [periplasm] -> Sodium [cytosol] + Pyruvate [cytosol]
   Genes: WP_022869945.1

96. Salmochelin S4 transport via ABC system periplasm (SALCHS4abcpp)
   ATP [cytosol] + H2O [cytosol] + Salmochelin-S4 [cytosol] -> ADP [cytosol] + H+ [cytosol] + Phosphate [cytosol] + Salmochelin-S4 [periplasm]
   Genes: WP_022870904.1

97. L-serine reversible transport via proton symport (periplasm) (SERt2rpp)
   H+ [periplasm] + L-Serine [periplasm] <-> H+ [cytosol] + L-Serine [cytosol]
   Genes: WP_022869853.1

98. Shikimate transport in via proton symport (periplasm) (SKMt2pp)
   H+ [periplasm] + Shikimate [periplasm] -> H+ [cytosol] + Shikimate [cytosol]
   Genes: WP_022869787.1 or WP_022870108.1

99. Spermidine transport out via proton antiport (periplasm) (SPMDt3pp)
   Spermidine [cytosol] + H+ [periplasm] -> H+ [cytosol] + Spermidine [periplasm]
   Genes: WP_022869294.1 and WP_022869295.1

100. Taurine transport via ABC system (periplasm) (TAURabcpp), EC 3.6.3.36
   ATP [cytosol] + H2O [cytosol] + Taurine [periplasm] -> ADP [cytosol] + H+ [cytosol] + Phosphate [cytosol] + Taurine [cytosol]
   Genes: WP_022869881.1 and WP_022870455.1 and WP_022870812.1

101. UHBZ1t LPAREN pp RPAREN (UHBZ1t_pp)
   H+ [periplasm] + 4-Hydroxybenzoate [periplasm] <-> 4-Hydroxybenzoate [cytosol] + H+ [cytosol]
   Genes: WP_022869613.1

102. Uracil transport in via proton symport (periplasm) (URAt2pp)
   H+ [periplasm] + Uracil [periplasm] -> H+ [cytosol] + Uracil [cytosol]
   Genes: WP_022870016.1

103. Vanillateproton symport transport (VANKpp)
   H+ [periplasm] + Vanillate [periplasm] <-> H+ [cytosol] + Vanillate [cytosol]
   Genes: WP_022869556.1

104. Vanillinproton symport transport (VNLNpp)
   H+ [periplasm] + Vanillin [periplasm] <-> H+ [cytosol] + Vanillin [cytosol]
   Genes: WP_022869556.1

105. Arsenate reversible transport via symport (periplasm) (ASO4rt2rpp)
   H+ [periplasm] + Arsenate [periplasm] <-> Arsenate [cytosol] + H+ [cytosol]

106. Arsenate transporter via sodium antiport (periplasm) (ASO4t4pp)
   Arsenate [cytosol] + Sodium [periplasm] -> Sodium [cytosol] + Arsenate [periplasm]
   Genes: WP_022869658.1

107. Citrate transport out via proton antiport (periplasm) (CITt3pp)
   Citrate [cytosol] + H+ [periplasm] -> H+ [cytosol] + Citrate [periplasm]

108. Citrate transport via succinate antiport (periplasm) (CITt7pp)
   Succinate [cytosol] + Citrate [periplasm] -> Citrate [cytosol] + Succinate [periplasm]
   Genes: WP_022870357.1

109. D-arabinose transport via proton symport (periplasm) (DARBt2rpp)
   H+ [periplasm] + D Arabinose [periplasm] -> H+ [cytosol] + D Arabinose [cytosol]

110. D-arabinose transport via proton antiport (periplasm) (DARBt3ipp)
   H+ [periplasm] + D Arabinose [cytosol] -> H+ [cytosol] + D Arabinose [periplasm]
   Genes: WP_022869942.1 or WP_029629198.1

111. Melibiose transport in via symport (periplasm) (MELIBt2pp)
   H+ [periplasm] + Melibiose [periplasm] -> H+ [cytosol] + Melibiose [cytosol]

112. Melibiose transport in via antiport (periplasm) (MELIBt3ipp)
   Melibiose [cytosol] + H+ [periplasm] -> H+ [cytosol] + Melibiose [periplasm]
   Genes: WP_022869942.1

113. L-threonine efflux transport via proton antiport (periplasm) (THRt2pp)
   L-Threonine [cytosol] + H+ [periplasm] -> H+ [cytosol] + L-Threonine [periplasm]
   Genes: WP_022869911.1

114. L-threonine reversible transport via proton symport (periplasm) (THRt2rpp)
   H+ [periplasm] + L-Threonine [periplasm] <-> H+ [cytosol] + L-Threonine [cytosol]